Pyruvate fermentation to lactate in Levilactobacillus hammesii DSM 16381

Class: Fermentation. Proteins placed by automatic annotation (unreviewed entries).

Sub-pathway: (S)-lactate from pyruvate
Step 1 of 1: L-lactate dehydrogenase (EC 1.1.1.27). Genes: ldh (FD28_GL002234, A0A0R1URA4)
  (S)-lactate + NAD(+) = pyruvate + NADH + H(+) [RHEA:23444]
